One subsystem of Gut microbiome atlas model msp_1199, a genome-scale metabolic model of unclassified Clostridiales 5 (metagenomic species pangenome msp_1199): 12 reactions.
The model file names no subsystems; reactions are grouped by the subsystem or pathway that their identifiers have in BiGG, VMH, KEGG or MetaCyc, so a group may be only a fragment of its pathway.

1. ATP:nicotinamide-nucleotide adenylyltransferase, EC 2.7.7.1, 2.7.7.18
   ATP + Nicotinamide ribonucleotide <-> NAD + PPi  (cytosol)

2. Nicotinamide-D-ribonucleotide amidohydrolase, EC 3.5.1.42
   H2O + Nicotinamide ribonucleotide -> NH3 + Nicotinate ribonucleotide  (cytosol)

3. Nicotinate D-ribonucleotide:pyrophosphate phosphoribosyltransferase, EC 2.4.2.11
   PPi + Nicotinate ribonucleotide <-> H+ + PRPP + Niacin  (cytosol)

4. Nicotinate-nucleotide:pyrophosphate phosphoribosyltransferase, EC 2.4.2.19
   CO2 + PPi + Nicotinate ribonucleotide <-> 2 H+ + PRPP + Quinolinate  (cytosol)

5. Nicotinate D-ribonucleoside:orthophosphate ribosyltransferase, EC 2.4.2.1
   Phosphate + Nicotinate D-ribonucleoside <-> Niacin + Ribose 1-phosphate  (cytosol)

6. N-Ribosylnicotinamide:orthophosphate ribosyltransferase, EC 2.4.2.1
   Phosphate + N-Ribosylnicotinamide <-> Nicotinamide + Ribose 1-phosphate  (cytosol)

7. ATP:nicotinamide-nucleotide adenylyltransferase, EC 2.7.7.1, 2.7.7.18
   ATP + Nicotinate ribonucleotide <-> PPi + Deamido-NAD  (cytosol)

8. Deamino-NAD+:ammonia ligase (AMP-forming), EC 6.3.1.5
   ATP + NH3 + Deamido-NAD -> NAD + PPi + AMP  (cytosol)

9. Deamido-NAD+:L-glutamine amido-ligase (AMP-forming), EC 6.3.5.1
   H2O + ATP + L-Glutamine + Deamido-NAD -> NAD + PPi + AMP + L-Glutamate  (cytosol)

10. Nicotinate D-ribonucleotide phosphohydrolase, EC 3.1.3.5
   H2O + Nicotinate ribonucleotide -> Phosphate + H+ + Nicotinate D-ribonucleoside  (cytosol)

11. Nicotinamide ribonucleotide phosphohydrolase, EC 3.1.3.5
   H2O + Nicotinamide ribonucleotide -> Phosphate + H+ + N-Ribosylnicotinamide  (cytosol)

12. N-Ribosylnicotinamide ribohydrolase, EC 3.2.2.1
   H2O + N-Ribosylnicotinamide -> H+ + D-Ribose + Nicotinamide  (cytosol)

Subsystem: Nicotinate and nicotinamide metabolism